Ribosome 50S subunit in Haliangium ochraceum DSM 14365

Genome GCF_000024805.1 (Myxococcota); 33 of 33 orthologous groups present.

- RplA, Ribosomal protein L1 (COG0081): HOCH_RS19780 (WP_012829117.1, 235 aa)
- RplB, Ribosomal protein L2 (COG0090): HOCH_RS19700 (WP_012829100.1, 275 aa)
- RplC, Ribosomal protein L3 (COG0087): HOCH_RS33380 (WP_012831777.1, 243 aa)
- RplD, Ribosomal protein L4 (COG0088): HOCH_RS19710 (WP_012829102.1, 215 aa)
- RplE, Ribosomal protein L5 (COG0094): HOCH_RS19655 (WP_012829091.1, 223 aa)
- RplF, Ribosomal protein L6P/L9E (COG0097): HOCH_RS19640 (WP_012829088.1, 177 aa)
- RplI, Ribosomal protein L9 (COG0359): HOCH_RS22260 (WP_012829597.1, 149 aa)
- RplJ, Ribosomal protein L10 (COG0244): HOCH_RS19775 (WP_012829116.1, 174 aa)
- RplK, Ribosomal protein L11 (COG0080): HOCH_RS16100 (WP_012828390.1, 141 aa)
- RplL, Ribosomal protein L7/L12 (COG0222): HOCH_RS19770 (WP_012829115.1, 127 aa)
- RplM, Ribosomal protein L13 (COG0102): HOCH_RS19845 (WP_012829124.1, 149 aa)
- RplN, Ribosomal protein L14 (COG0093): HOCH_RS19665 (WP_012829093.1, 122 aa)
- RplO, Ribosomal protein L15 (COG0200): HOCH_RS19620 (WP_012829084.1, 176 aa)
- RplP, Ribosomal protein L16/L10AE (COG0197): HOCH_RS19680 (WP_012829096.1, 138 aa)
- RplQ, Ribosomal protein L17 (COG0203): HOCH_RS19585 (WP_012829076.1, 139 aa)
- RplR, Ribosomal protein L18 (COG0256): HOCH_RS19635 (WP_012829087.1, 123 aa)
- RplS, Ribosomal protein L19 (COG0335): HOCH_RS12160 (WP_012827631.1, 146 aa)
- RplT, Ribosomal protein L20 (COG0292): HOCH_RS18395 (WP_012828844.1, 118 aa)
- RplU, Ribosomal protein L21 (COG0261): HOCH_RS10955 (WP_275942113.1, 101 aa)
- RplV, Ribosomal protein L22 (COG0091): HOCH_RS19690 (WP_012829098.1, 114 aa)
- RplW, Ribosomal protein L23 (COG0089): HOCH_RS19705 (WP_012829101.1, 109 aa)
- RplX, Ribosomal protein L24 (COG0198): HOCH_RS14735 (WP_012828122.1, 110 aa), HOCH_RS19660 (WP_012829092.1, 109 aa)
- RplY, Ribosomal protein L25 (general stress protein Ctc) (COG1825): HOCH_RS22240 (WP_012829593.1, 206 aa)
- RpmA, Ribosomal protein L27 (COG0211): HOCH_RS10950 (WP_012827388.1, 91 aa)
- RpmB, Ribosomal protein L28 (COG0227): HOCH_RS22530 (WP_012829648.1, 78 aa)
- RpmC, Ribosomal protein L29 (COG0255): HOCH_RS19675 (WP_012829095.1, 85 aa)
- RpmD, Ribosomal protein L30/L7E (COG1841): HOCH_RS19625 (WP_012829085.1, 61 aa)
- RpmE, Ribosomal protein L31 (COG0254): HOCH_RS32665 (WP_012831634.1, 70 aa)
- RpmF, Ribosomal protein L32 (COG0333): HOCH_RS09185 (WP_012827045.1, 67 aa)
- RpmG, Ribosomal protein L33 (COG0267): HOCH_RS22525 (WP_012829647.1, 57 aa)
- RpmH, Ribosomal protein L34 (COG0230): HOCH_RS39530 (WP_096058778.1, 49 aa)
- RpmI, Ribosomal protein L35 (COG0291): HOCH_RS18400 (WP_012828845.1, 66 aa)
- RpmJ, Ribosomal protein L36 (COG0257): HOCH_RS38955 (WP_012829081.1, 37 aa)
